A KEGG organism pathway
Organism: Solitalea canadensis (Prokaryotes > Bacteria > Bacteroidota > Solitalea)
Projected from a reference pathway through KEGG orthologs, so not all of it need apply to this organism.

## Reaction sequence 1 (genes listed for only part of it)
1) UDP-N-acetyl-alpha-D-glucosamine => UDP-3-O-(3-hydroxytetradecanoyl)-N-acetylglucosamine. (3R)-3-Hydroxytetradecanoyl-[acyl-carrier protein] + UDP-N-acetyl-alpha-D-glucosamine <=> Acyl-carrier protein + UDP-3-O-(3-hydroxytetradecanoyl)-N-acetylglucosamine (R04567, EC 2.3.1.129). Catalysed by UDP-N-acetylglucosamine acyltransferase: Solca_4084.
2) UDP-3-O-(3-hydroxytetradecanoyl)-N-acetylglucosamine => UDP-3-O-(3-hydroxytetradecanoyl)-D-glucosamine. UDP-3-O-(3-hydroxytetradecanoyl)-N-acetylglucosamine + H2O <=> UDP-3-O-(3-hydroxytetradecanoyl)-D-glucosamine + Acetate (R04587, EC 3.5.1.108). Catalysed by UDP-3-O-[3-hydroxymyristoyl] N-acetylglucosamine deacetylase / 3-hydroxyacyl-[acyl-carrier-protein] dehydratase: Solca_4085.
3) UDP-3-O-(3-hydroxytetradecanoyl)-D-glucosamine => UDP-2,3-bis(3-hydroxytetradecanoyl)glucosamine. UDP-3-O-(3-hydroxytetradecanoyl)-D-glucosamine + (3R)-3-Hydroxytetradecanoyl-[acyl-carrier protein] <=> UDP-2,3-bis(3-hydroxytetradecanoyl)glucosamine + Acyl-carrier protein (R04550, EC 2.3.1.191). Catalysed by UDP-3-O-[3-hydroxymyristoyl] glucosamine N-acyltransferase: Solca_4086.
4) UDP-2,3-bis(3-hydroxytetradecanoyl)glucosamine => Lipid X. UDP-2,3-bis(3-hydroxytetradecanoyl)glucosamine + H2O <=> UMP + Lipid X (R04549, EC 3.6.1.54). Catalysed by UDP-2,3-diacylglucosamine hydrolase: Solca_4011.
5) UDP-2,3-bis(3-hydroxytetradecanoyl)glucosamine + Lipid X => Lipid A disaccharide. UDP-2,3-bis(3-hydroxytetradecanoyl)glucosamine + Lipid X <=> UDP + Lipid A disaccharide (R04606, EC 2.4.1.182). Catalysed by lipid-A-disaccharide synthase: Solca_2869.
6) Lipid A disaccharide => 2,3,2'3'-Tetrakis(3-hydroxytetradecanoyl)-D-glucosaminyl-1,6-beta-D-glucosamine 1,4'-bisphosphate. ATP + Lipid A disaccharide <=> ADP + 2,3,2'3'-Tetrakis(3-hydroxytetradecanoyl)-D-glucosaminyl-1,6-beta-D-glucosamine 1,4'-bisphosphate (R04657, EC 2.7.1.130). Catalysed by tetraacyldisaccharide 4'-kinase: Solca_2973.
7) 2,3,2'3'-Tetrakis(3-hydroxytetradecanoyl)-D-glucosaminyl-1,6-beta-D-glucosamine 1,4'-bisphosphate => 3-Deoxy-D-manno-octulosonyl-lipid IV(A). 2,3,2'3'-Tetrakis(3-hydroxytetradecanoyl)-D-glucosaminyl-1,6-beta-D-glucosamine 1,4'-bisphosphate + CMP-3-deoxy-D-manno-octulosonate <=> 3-Deoxy-D-manno-octulosonyl-lipid IV(A) + CMP (R04658, EC 2.4.99.12). Catalysed by 3-deoxy-D-manno-octulosonic-acid transferase: Solca_4477.
8) 3-Deoxy-D-manno-octulosonyl-lipid IV(A) => KDO2-lipid IVA. 3-Deoxy-D-manno-octulosonyl-lipid IV(A) + CMP-3-deoxy-D-manno-octulosonate <=> KDO2-lipid IVA + CMP (R05074, EC 2.4.99.13). Catalysed by 3-deoxy-D-manno-octulosonic-acid transferase: Solca_4477.
9) KDO2-lipid IVA => Lauroyl-KDO2-lipid IV(A). Dodecanoyl-[acyl-carrier protein] + KDO2-lipid IVA <=> Lauroyl-KDO2-lipid IV(A) + Acyl-carrier protein (R05146, EC 2.3.1.241). Catalysed by Kdo2-lipid IVA lauroyltransferase/acyltransferase: Solca_1303, Solca_1843.
10) Lauroyl-KDO2-lipid IV(A) => KDO2-lipid A. Reaction R05075. No gene is listed for this step.

## Further reactions
* 4'-Dephosphorylated 1-PEtN-KDO-lipid A => H. pylori KDO-lipid A. 4'-Dephosphorylated 1-PEtN-KDO-lipid A + H2O <=> H. pylori KDO-lipid A + (R)-3-(Tetradecanoyloxy)hexadecanoic acid (R12204, EC 3.1.1.-). Catalysed by lipid A 3-O-deacylase: Solca_1925.
* KDO2-lipid A => 3'-O-Deacylated KDO2-lipid A. KDO2-lipid A + H2O <=> 3'-O-Deacylated KDO2-lipid A + (R)-3-(Tetradecanoyloxy)tetradecanoic acid (R12196, EC 3.1.1.-). Catalysed by lipid A 3-O-deacylase: Solca_1925.
* Octadecanoyl-[acyl-carrier protein] + H. pylori KDO2-lipid IVA <=> Stearoyl-KDO2-lipid IVA + Acyl-carrier protein (R12193, EC 2.3.1.-). Catalysed by Kdo2-lipid IVA lauroyltransferase/acyltransferase: Solca_1303, Solca_1843.
* 3-Deoxy-D-manno-octulosonyl-lipid IV(A) + CMP-3-deoxy-D-manno-octulosonate <=> Di[3-deoxy-D-manno-octulosonyl]-lipid IV(A) + CMP (R06285, EC 2.4.99.13). Catalysed by 3-deoxy-D-manno-octulosonic-acid transferase: Solca_4477.

Name of this pathway: Lipopolysaccharide biosynthesis - Solitalea canadensis
KEGG pathway scn00540
Class: Metabolism > Glycan biosynthesis and metabolism

Lipopolysaccharide (LPS) is the major component of the outer membrane of Gram-negative bacteria consisting of three domains: a hydrophobic anchor called lipid A, a non-repeating core oligosaccharide (OS) and a repetitive glycan polymer called O-antigen or O-polysaccharide (O-PS). The enzymes for the biosynthesis of lipid A are well conserved among Gram-negative bacterial species. The core OS connecting lipid A with O-antigen is divided into inner and outer parts. Five core types, K-12 and R1-R4, are identified in Escherichia coli, with the common inner part composed of Kdo (ketodeoxyoctulosonic acid) and Hep (heptose) residues and the outer part made of various sugar residues. O-antigen is the most variable part used for serotyping of pathogenic Escherichia coli, where about 170 types are known. All three domains are involved in toxicity, pathogenicity, antimicrobial resistance and other activities.
